# Fluorobenzoate degradation - Comamonas antarctica
KEGG pathway aant00364
Organism: Comamonas antarctica (Prokaryotes > Bacteria > Betaproteobacteria > Comamonas)
Genes are placed on KEGG's reference pathway by orthology. The organism may not use every step.
Class: Metabolism > Xenobiotics biodegradation and metabolism

[Reactions]
  5-Fluoromuconolactone => 2-Maleylacetate. 5-Fluoromuconolactone + H2O <=> 2-Maleylacetate + Hydrofluoric acid (R08120, EC 3.1.1.45). Catalysed by carboxymethylenebutenolidase: HUK68_07155, HUK68_18080, HUK68_19715.
  3-Fluoro-cis,cis-muconate <=> 4-Fluoromuconolactone (R08116, EC 5.5.1.1). Catalysed by muconate cycloisomerase: HUK68_04080.
  4-Fluoromuconolactone => 2-Maleylacetate. 4-Fluoromuconolactone + H2O <=> 2-Maleylacetate + Hydrofluoric acid (R08121, EC 3.1.1.45). Catalysed by carboxymethylenebutenolidase: HUK68_07155, HUK68_18080, HUK68_19715.
